Cholesterol biosynthesis II (via 24,25-dihydrolanosterol)

Organism: Ananas comosus
Source: Plant Reactome R-ACO-1119286; GO: obsolete cholesterol biosynthetic process via 24,25-dihydrolanosterol (GO:0033488)

Inferred computationally, by protein orthology, from the curated rice pathway; names of forms and residue numbers follow that pathway's proteins.

Parent pathway: Fatty acid and lipid metabolism

Steps in order:

Step 1. 4,4-dimethyl-5alpha-cholesta-8-en-3-beta-ol+O2+NAD(P)H->4alpha-hydroxymethyl-4beta-methyl-5alpha-cholesta-8-en-3beta-ol+H2O+NAD(P)+
Equation: 4,4-dimethyl-5alpha-cholesta-8-en-3-beta-ol + O2 + NAD(P)H -> 4alpha-hydroxymethyl-4beta-methyl-5alpha-cholesta-8-en-3beta-ol + H2O + NAD(P)+
Takes place in: cytosol
Catalysed by: Homologues of fatty acid hydroxylase (LOC_OS11G48020.1), C-4 methylsterol oxidase activity (EC 1.14.18.9)
Where:
  NAD(P)H = any of NADH, NADPH
  NAD(P)+ = any of NAD+, NADP+
  Homologues of fatty acid hydroxylase (LOC_OS11G48020.1) = any of LOC109719060, LOC109718708
Followed by: step 2

Step 2. 4alpha-hydroxymethyl-4beta-methyl-5alpha-cholesta-8-en-3beta-ol+O2+NAD(P)H->4alpha-formyl-4beta-methyl-5alpha-cholesta-8-en-3beta-ol+H2O+NAD(P)+
Equation: 4alpha-hydroxymethyl-4beta-methyl-5alpha-cholesta-8-en-3beta-ol + O2 + NAD(P)H -> 4alpha-formyl-4beta-methyl-5alpha-cholesta-8-en-3beta-ol + H2O + NAD(P)+
Takes place in: cytosol
Catalysed by: Homologues of fatty acid hydroxylase (LOC_OS11G48020.1), C-4 methylsterol oxidase activity (EC 1.14.18.9)
Followed by: step 3

Step 3. 4alpha-formyl-4beta-methyl-5alpha-cholesta-8-en-3beta-ol+O2+NAD(P)H->4alpha-carboxy-4beta-methyl-5alpha-cholesta-8-en-3beta-ol+H2O+NAD(P)+
Equation: 4alpha-formyl-4beta-methyl-5alpha-cholesta-8-en-3beta-ol + O2 + NAD(P)H -> 4alpha-carboxy-4beta-methyl-5alpha-cholesta-8-en-3beta-ol + H2O + NAD(P)+
Takes place in: cytosol
Catalysed by: Homologues of fatty acid hydroxylase (LOC_OS11G48020.1), C-4 methylsterol oxidase activity (EC 1.14.18.9)

Step 4. 4alpha-methyl-cholesta-8-enol+O2+NAD(P)H->4alpha-hydroxymethyl-5alpha-cholesta-8-en-3beta-ol+H2O+NAD(P)+
Equation: 4alpha-methyl-cholesta-8-enol + O2 + NAD(P)H -> 4alpha-hydroxymethyl-5alpha-cholesta-8-en-3beta-ol + H2O + NAD(P)+
Takes place in: cytosol
Catalysed by: Homologues of fatty acid hydroxylase (LOC_OS11G48020.1), C-4 methylsterol oxidase activity (EC 1.14.18.9)
Followed by: step 5

Step 5. 4alpha-hydroxymethyl-5alpha-cholesta-8-en-3beta-ol+O2+NAD(P)H->4alpha-formyl-5alpha-cholesta-8-en-3beta-ol+H2O+NAD(P)+
Equation: 4alpha-hydroxymethyl-5alpha-cholesta-8-en-3beta-ol + O2 + NAD(P)H -> 4alpha-formyl-5alpha-cholesta-8-en-3beta-ol + H2O + NAD(P)+
Takes place in: cytosol
Catalysed by: Homologues of fatty acid hydroxylase (LOC_OS11G48020.1), C-4 methylsterol oxidase activity (EC 1.14.18.9)
Followed by: step 6

Step 6. 4alpha-formyl-5alpha-cholesta-8-en-3beta-ol+O2+NAD(P)H->4alpha-carboxy-5alpha-cholesta-8-en-3beta-ol+H2O+NAD(P)+
Equation: 4alpha-formyl-5alpha-cholesta-8-en-3beta-ol + O2 + NAD(P)H -> 4alpha-carboxy-5alpha-cholesta-8-en-3beta-ol + H2O + NAD(P)+
Takes place in: cytosol
Catalysed by: Homologues of fatty acid hydroxylase (LOC_OS11G48020.1), C-4 methylsterol oxidase activity (EC 1.14.18.9)

Step 7. Farnesyl-diphosphate farnesyltransferase
Equation: FAPP -> PPi + PSQPP
Takes place in: cytosol
Catalysed by: LOC109712711, obsolete farnesyl-diphosphate farnesyltransferase activity (EC 2.5.1.21)
Where:
  FAPP = 2-trans,6-trans-farnesyl diphosphate(3-)
  PSQPP = presqualene diphosphate
Followed by: step 8

Step 8. presqualene diphosphate+NAD(P)H->squalene+NAD(P)++diphosphate
Equation: PSQPP + NAD(P)H -> SQNE + NAD(P)+ + PPi
Takes place in: cytosol
Catalysed by: LOC109712711, obsolete farnesyl-diphosphate farnesyltransferase activity (EC 2.5.1.21)
Where:
  SQNE = squalene

Genes (3): LOC109712711, LOC109718708, LOC109719060